GMP biosynthesis in Flagellimonas hadalis

Class: Purine metabolism. Proteins placed by automatic annotation (unreviewed entries).

Sub-pathway: GMP from XMP (L-Gln route)
Step 1 of 1: GMP synthase (glutamine-hydrolyzing) (EC 6.3.5.2). Genes: guaA (FOT42_014540, A0A5N5IRZ6)
  XMP + L-glutamine + ATP + H2O = GMP + L-glutamate + AMP + diphosphate + 2 H(+) [RHEA:11680]
